Penicillium sp. KMR99
=====================

Carbohydrate-active enzymes of this genome, by CAZy family (locus or protein name [GenBank protein]).
Taxonomy ID: 3158075
Lineage: cellular organisms; Eukaryota; Opisthokonta; Fungi; Dikarya; Ascomycota; saccharomyceta; Pezizomycotina; leotiomyceta; Eurotiomycetes; Eurotiomycetidae; Eurotiales; Aspergillaceae; Penicillium
Glycoside Hydrolases (GH) in 316 proteins; GlycosylTransferases (GT) in 99 proteins; Polysaccharide Lyases (PL) in 2 proteins; Carbohydrate Esterases (CE) in 14 proteins; Auxiliary Activitys (AA) in 41 proteins; Carbohydrate-Binding Modules (CBM) in 25 proteins

GH1
  PFLUO_LOCUS1112 (fragment) [CAL5866901.1]
  PFLUO_LOCUS5634 [CAL5871384.1]
  PFLUO_LOCUS1135 [CAL5866923.1]
  PFLUO_LOCUS1007 [CAL5866797.1]
  PFLUO_LOCUS2424 [CAL5868200.1]
  PFLUO_LOCUS4607 [CAL5870371.1]
  PFLUO_LOCUS7895 [CAL5873614.1]
  PFLUO_LOCUS6004 [CAL5871751.1]
GH2
  PFLUO_LOCUS2326 [CAL5868102.1]
  PFLUO_LOCUS44 [CAL5865838.1]
  PFLUO_LOCUS5073 [CAL5870832.1]
  PFLUO_LOCUS3377 [CAL5869149.1]
  PFLUO_LOCUS5034 [CAL5870794.1]
  PFLUO_LOCUS3212 (fragment) [CAL5868984.1]
  PFLUO_LOCUS3405 [CAL5869177.1]
  PFLUO_LOCUS3213 (fragment) [CAL5868985.1]
  PFLUO_LOCUS4016 [CAL5869786.1]
  PFLUO_LOCUS9125 (fragment) [CAL5874823.1]
  PFLUO_LOCUS1826 [CAL5867607.1]
  PFLUO_LOCUS8237 [CAL5873952.1]
  PFLUO_LOCUS2727 [CAL5868501.1]
  PFLUO_LOCUS4912 [CAL5870672.1]
  PFLUO_LOCUS230 [CAL5866023.1]
  PFLUO_LOCUS3881 [CAL5869651.1]
  PFLUO_LOCUS5830 [CAL5871577.1]
  PFLUO_LOCUS232 [CAL5866025.1]
GH3
  PFLUO_LOCUS2783 [CAL5868556.1]
  PFLUO_LOCUS3040 [CAL5868813.1]
  PFLUO_LOCUS1440 [CAL5867225.1]
  PFLUO_LOCUS6284 [CAL5872027.1]
  PFLUO_LOCUS3204 [CAL5868976.1]
  PFLUO_LOCUS567 [CAL5866359.1]
  PFLUO_LOCUS1923 [CAL5867704.1]
  PFLUO_LOCUS5166 [CAL5870924.1]
  PFLUO_LOCUS3876 [CAL5869646.1]
  PFLUO_LOCUS8647 [CAL5874351.1]
  PFLUO_LOCUS6787 [CAL5872523.1]
  PFLUO_LOCUS5480 [CAL5871232.1]
  PFLUO_LOCUS6151 [CAL5871896.1]
  PFLUO_LOCUS1616 [CAL5867397.1]
  PFLUO_LOCUS4686 [CAL5870449.1]
  PFLUO_LOCUS1276 [CAL5867064.1]
  PFLUO_LOCUS6111 [CAL5871857.1]
  PFLUO_LOCUS3296 [CAL5869068.1]
  PFLUO_LOCUS8501 (fragment) [CAL5874213.1]
  PFLUO_LOCUS4158 (fragment) [CAL5869925.1]
GH5
  PFLUO_LOCUS3877 (fragment) [CAL5869647.1]
  PFLUO_LOCUS9123 (fragment) [CAL5874821.1]
  PFLUO_LOCUS7749 [CAL5873470.1]
  PFLUO_LOCUS6402 [CAL5872144.1]
  PFLUO_LOCUS7584 [CAL5873313.1]
  PFLUO_LOCUS2763 [CAL5868537.1]
  PFLUO_LOCUS4314 (fragment) [CAL5870080.1]
  PFLUO_LOCUS9551 [CAL5875247.1]
  PFLUO_LOCUS435 [CAL5866228.1]
  PFLUO_LOCUS9126 [CAL5874824.1]
  PFLUO_LOCUS1828 [CAL5867609.1]
GH5+CBM1
  PFLUO_LOCUS7311 [CAL5873042.1]
GH7
  PFLUO_LOCUS7812 [CAL5873532.1]
GH7+CBM1
  PFLUO_LOCUS7455 [CAL5873186.1]
  PFLUO_LOCUS7310 [CAL5873041.1]
GH10
  PFLUO_LOCUS6019 [CAL5871766.1]
GH11
  PFLUO_LOCUS3603 [CAL5869374.1]
GH12
  PFLUO_LOCUS1859 [CAL5867640.1]
  PFLUO_LOCUS7066 [CAL5872797.1]
GH13
  PFLUO_LOCUS3981 [CAL5869751.1]
  PFLUO_LOCUS267 [CAL5866060.1]
  PFLUO_LOCUS85 (fragment) [CAL5865879.1]
  PFLUO_LOCUS5347 (fragment) [CAL5871101.1]
  PFLUO_LOCUS3982 [CAL5869752.1]
GH13+GH133
  PFLUO_LOCUS159 [CAL5865952.1]
GH13+GT5
  PFLUO_LOCUS3935 (fragment) [CAL5869705.1]
GH15
  PFLUO_LOCUS9281 [CAL5874978.1]
  PFLUO_LOCUS8503 [CAL5874215.1]
  PFLUO_LOCUS5345 [CAL5871099.1]
  PFLUO_LOCUS5591 [CAL5871341.1]
GH15+CBM20
  PFLUO_LOCUS8166 [CAL5873883.1]
  PFLUO_LOCUS4182 (fragment) [CAL5869949.1]
GH16
  PFLUO_LOCUS5119 [CAL5870878.1]
  PFLUO_LOCUS1202 [CAL5866990.1]
  PFLUO_LOCUS89 [CAL5865883.1]
  PFLUO_LOCUS4414 [CAL5870179.1]
  PFLUO_LOCUS703 [CAL5866494.1]
  PFLUO_LOCUS8560 [CAL5874271.1]
  PFLUO_LOCUS3984 [CAL5869754.1]
  PFLUO_LOCUS7182 [CAL5872913.1]
  PFLUO_LOCUS2247 [CAL5868024.1]
  PFLUO_LOCUS475 [CAL5866268.1]
  PFLUO_LOCUS6619 [CAL5872355.1]
  PFLUO_LOCUS238 [CAL5866031.1]
  PFLUO_LOCUS1887 [CAL5867668.1]
GH17
  PFLUO_LOCUS8735 [CAL5874439.1]
  PFLUO_LOCUS1478 [CAL5867263.1]
  PFLUO_LOCUS9433 [CAL5875129.1]
  PFLUO_LOCUS6359 [CAL5872102.1]
  PFLUO_LOCUS5212 [CAL5870970.1]
GH18
  PFLUO_LOCUS7097 [CAL5872828.1]
  PFLUO_LOCUS5587 [CAL5871337.1]
  PFLUO_LOCUS5598 [CAL5871348.1]
  PFLUO_LOCUS6383 [CAL5872125.1]
  PFLUO_LOCUS5593 [CAL5871343.1]
  PFLUO_LOCUS5857 (fragment) [CAL5871604.1]
  PFLUO_LOCUS7846 (fragment) [CAL5873566.1]
  PFLUO_LOCUS6719 [CAL5872455.1]
  PFLUO_LOCUS5566 (fragment) [CAL5871316.1]
  PFLUO_LOCUS8616 [CAL5874320.1]
GH18+CBM1
  PFLUO_LOCUS3676 [CAL5869447.1]
GH18+CBM18
  PFLUO_LOCUS242 [CAL5866035.1]
GH20
  PFLUO_LOCUS2065 [CAL5867844.1]
  PFLUO_LOCUS240 [CAL5866033.1]
  PFLUO_LOCUS7081 [CAL5872812.1]
  PFLUO_LOCUS3473 [CAL5869245.1]
GH23
  PFLUO_LOCUS882 [CAL5866672.1]
GH24
  PFLUO_LOCUS1441 [CAL5867226.1]
GH25
  PFLUO_LOCUS4132 [CAL5869899.1]
GH27
  PFLUO_LOCUS8198 [CAL5873914.1]
  PFLUO_LOCUS8348 [CAL5874061.1]
  PFLUO_LOCUS6290 [CAL5872033.1]
  PFLUO_LOCUS2616 [CAL5868391.1]
  PFLUO_LOCUS920 (fragment) [CAL5866710.1]
  PFLUO_LOCUS5740 [CAL5871487.1]
  PFLUO_LOCUS3262 [CAL5869034.1]
GH27+CBM13
  PFLUO_LOCUS7624 (fragment) [CAL5873353.1]
GH28
  PFLUO_LOCUS3164 (fragment) [CAL5868936.1]
  PFLUO_LOCUS3166 [CAL5868938.1]
  PFLUO_LOCUS424 [CAL5866217.1]
  PFLUO_LOCUS3451 (fragment) [CAL5869223.1]
  PFLUO_LOCUS5434 [CAL5871187.1]
  PFLUO_LOCUS4997 [CAL5870757.1]
  PFLUO_LOCUS512 [CAL5866305.1]
  PFLUO_LOCUS1600 [CAL5867382.1]
  PFLUO_LOCUS3801 [CAL5869571.1]
  PFLUO_LOCUS4380 [CAL5870145.1]
  PFLUO_LOCUS2941 (fragment) [CAL5868714.1]
  PFLUO_LOCUS4160 [CAL5869927.1]
  PFLUO_LOCUS3194 [CAL5868966.1]
  PFLUO_LOCUS7718 [CAL5873439.1]
GH29
  PFLUO_LOCUS1277 [CAL5867065.1]
  PFLUO_LOCUS3496 [CAL5869268.1]
  PFLUO_LOCUS6322 [CAL5872065.1]
  PFLUO_LOCUS3363 [CAL5869135.1]
GH30
  PFLUO_LOCUS8248 [CAL5873963.1]
  PFLUO_LOCUS4676 [CAL5870439.1]
  PFLUO_LOCUS7875 [CAL5873594.1]
GH31
  PFLUO_LOCUS9304 [CAL5875001.1]
  PFLUO_LOCUS6689 [CAL5872425.1]
  PFLUO_LOCUS3735 [CAL5869505.1]
  PFLUO_LOCUS1328 [CAL5867116.1]
  PFLUO_LOCUS773 [CAL5866564.1]
  PFLUO_LOCUS1204 [CAL5866992.1]
  PFLUO_LOCUS9129 [CAL5874827.1]
  PFLUO_LOCUS3787 [CAL5869557.1]
  PFLUO_LOCUS5563 [CAL5871313.1]
  PFLUO_LOCUS16 [CAL5865810.1]
  PFLUO_LOCUS1038 [CAL5866827.1]
  PFLUO_LOCUS1571 [CAL5867355.1]
  PFLUO_LOCUS1317 (fragment) [CAL5867105.1]
GH31+CBM20+GH31
  PFLUO_LOCUS1047 [CAL5866836.1]
GH32
  PFLUO_LOCUS3106 (fragment) [CAL5868879.1]
  PFLUO_LOCUS562 [CAL5866354.1]
  PFLUO_LOCUS6413 (fragment) [CAL5872155.1]
GH33
  PFLUO_LOCUS3766 [CAL5869536.1]
GH35
  PFLUO_LOCUS1252 [CAL5867040.1]
  PFLUO_LOCUS1917 [CAL5867698.1]
  PFLUO_LOCUS3498 [CAL5869270.1]
  PFLUO_LOCUS2598 (fragment) [CAL5868373.1]
  PFLUO_LOCUS961 [CAL5866751.1]
  PFLUO_LOCUS3612 [CAL5869383.1]
  PFLUO_LOCUS5243 (fragment) [CAL5871001.1]
  PFLUO_LOCUS7529 (fragment) [CAL5873260.1]
GH36
  PFLUO_LOCUS5979 [CAL5871726.1]
  PFLUO_LOCUS7985 [CAL5873703.1]
  PFLUO_LOCUS8199 [CAL5873915.1]
GH37
  PFLUO_LOCUS8774 [CAL5874478.1]
GH38
  PFLUO_LOCUS386 [CAL5866179.1]
  PFLUO_LOCUS353 [CAL5866146.1]
GH39
  PFLUO_LOCUS6822 [CAL5872558.1]
GH43
  PFLUO_LOCUS4728 [CAL5870491.1]
  PFLUO_LOCUS8496 [CAL5874208.1]
  PFLUO_LOCUS467 [CAL5866260.1]
  PFLUO_LOCUS5246 [CAL5871004.1]
  PFLUO_LOCUS6319 [CAL5872062.1]
  PFLUO_LOCUS2017 [CAL5867796.1]
  PFLUO_LOCUS6188 (fragment) [CAL5871933.1]
  PFLUO_LOCUS2284 [CAL5868061.1]
  PFLUO_LOCUS1549 [CAL5867334.1]
  PFLUO_LOCUS1415 [CAL5867202.1]
  PFLUO_LOCUS6355 (fragment) [CAL5872098.1]
  PFLUO_LOCUS2156 [CAL5867933.1]
  PFLUO_LOCUS9124 (fragment) [CAL5874822.1]
GH43+CBM91
  PFLUO_LOCUS3511 (fragment) [CAL5869283.1]
GH45+CBM1
  PFLUO_LOCUS6216 (fragment) [CAL5871959.1]
GH47
  PFLUO_LOCUS7854 [CAL5873574.1]
  PFLUO_LOCUS3544 (fragment) [CAL5869316.1]
  PFLUO_LOCUS4913 [CAL5870673.1]
  PFLUO_LOCUS8740 [CAL5874444.1]
  PFLUO_LOCUS1902 [CAL5867683.1]
  PFLUO_LOCUS1030 [CAL5866819.1]
  PFLUO_LOCUS6695 [CAL5872431.1]
GH51
  PFLUO_LOCUS3707 [CAL5869478.1]
  PFLUO_LOCUS9128 (fragment) [CAL5874826.1]
  PFLUO_LOCUS1356 [CAL5867144.1]
  PFLUO_LOCUS7688 [CAL5873409.1]
GH53
  PFLUO_LOCUS1873 [CAL5867654.1]
GH54
  PFLUO_LOCUS4417 [CAL5870182.1]
  PFLUO_LOCUS8511 [CAL5874223.1]
GH55
  PFLUO_LOCUS927 [CAL5866717.1]
  PFLUO_LOCUS986 [CAL5866776.1]
  PFLUO_LOCUS8631 [CAL5874335.1]
  PFLUO_LOCUS6193 (fragment) [CAL5871938.1]
GH63
  PFLUO_LOCUS2807 [CAL5868580.1]
GH64
  PFLUO_LOCUS2215 [CAL5867992.1]
  PFLUO_LOCUS9537 [CAL5875233.1]
  PFLUO_LOCUS7899 [CAL5873618.1]
GH65
  PFLUO_LOCUS893 [CAL5866683.1]
GH65+CBM32
  PFLUO_LOCUS3230 [CAL5869002.1]
  PFLUO_LOCUS2489 [CAL5868265.1]
GH67
  PFLUO_LOCUS7877 [CAL5873596.1]
  PFLUO_LOCUS6105 [CAL5871851.1]
GH71
  PFLUO_LOCUS4339 [CAL5870104.1]
GH72
  PFLUO_LOCUS1696 [CAL5867477.1]
  PFLUO_LOCUS614 [CAL5866406.1]
  PFLUO_LOCUS7474 [CAL5873205.1]
  PFLUO_LOCUS7330 [CAL5873061.1]
GH72+CBM43
  PFLUO_LOCUS9297 [CAL5874994.1]
  PFLUO_LOCUS5894 [CAL5871641.1]
GH75
  PFLUO_LOCUS3384 [CAL5869156.1]
GH76
  PFLUO_LOCUS7850 [CAL5873570.1]
  PFLUO_LOCUS1275 [CAL5867063.1]
  PFLUO_LOCUS7824 [CAL5873544.1]
  PFLUO_LOCUS2600 [CAL5868375.1]
  PFLUO_LOCUS5828 [CAL5871575.1]
  PFLUO_LOCUS6988 [CAL5872721.1]
  PFLUO_LOCUS108 [CAL5865902.1]
  PFLUO_LOCUS8992 [CAL5874691.1]
  PFLUO_LOCUS6060 [CAL5871807.1]
  PFLUO_LOCUS3611 [CAL5869382.1]
  PFLUO_LOCUS8170 [CAL5873887.1]
  PFLUO_LOCUS4402 [CAL5870167.1]
GH78
  PFLUO_LOCUS524 [CAL5866317.1]
  PFLUO_LOCUS5805 (fragment) [CAL5871552.1]
  PFLUO_LOCUS4065 [CAL5869834.1]
  PFLUO_LOCUS1601 [CAL5867383.1]
  PFLUO_LOCUS6385 [CAL5872127.1]
  PFLUO_LOCUS5244 [CAL5871002.1]
  PFLUO_LOCUS6384 [CAL5872126.1]
  PFLUO_LOCUS6588 [CAL5872327.1]
  PFLUO_LOCUS4153 (fragment) [CAL5869920.1]
  PFLUO_LOCUS8985 (fragment) [CAL5874684.1]
  PFLUO_LOCUS3737 [CAL5869507.1]
GH79
  PFLUO_LOCUS4099 (fragment) [CAL5869868.1]
  PFLUO_LOCUS361 [CAL5866154.1]
  PFLUO_LOCUS2873 (fragment) [CAL5868646.1]
  PFLUO_LOCUS6321 (fragment) [CAL5872064.1]
  PFLUO_LOCUS3364 (fragment) [CAL5869136.1]
  PFLUO_LOCUS2525 (fragment) [CAL5868301.1]
  PFLUO_LOCUS5481 (fragment) [CAL5871233.1]
  PFLUO_LOCUS3339 [CAL5869111.1]
  PFLUO_LOCUS3186 (fragment) [CAL5868958.1]
GH81
  PFLUO_LOCUS7039 (fragment) [CAL5872770.1]
GH84
  PFLUO_LOCUS3445 [CAL5869217.1]
GH88
  PFLUO_LOCUS7972 [CAL5873690.1]
  PFLUO_LOCUS8356 [CAL5874069.1]
  PFLUO_LOCUS1180 (fragment) [CAL5866968.1]
GH89
  PFLUO_LOCUS3 [CAL5865797.1]
  PFLUO_LOCUS2162 [CAL5867939.1]
GH92
  PFLUO_LOCUS4161 [CAL5869928.1]
  PFLUO_LOCUS1318 [CAL5867106.1]
  PFLUO_LOCUS1726 (fragment) [CAL5867507.1]
  PFLUO_LOCUS1725 (fragment) [CAL5867506.1]
  PFLUO_LOCUS477 [CAL5866270.1]
  PFLUO_LOCUS2622 [CAL5868397.1]
  PFLUO_LOCUS5240 [CAL5870998.1]
  PFLUO_LOCUS4766 (fragment) [CAL5870527.1]
  PFLUO_LOCUS8564 [CAL5874275.1]
GH93
  PFLUO_LOCUS4171 [CAL5869938.1]
  PFLUO_LOCUS9490 [CAL5875186.1]
GH95
  PFLUO_LOCUS7697 [CAL5873418.1]
  PFLUO_LOCUS1343 [CAL5867131.1]
  PFLUO_LOCUS1724 [CAL5867505.1]
  PFLUO_LOCUS4606 [CAL5870370.1]
GH105
  PFLUO_LOCUS6587 [CAL5872326.1]
GH114
  PFLUO_LOCUS311 [CAL5866104.1]
GH125
  PFLUO_LOCUS7517 [CAL5873248.1]
  PFLUO_LOCUS11 [CAL5865805.1]
GH127
  PFLUO_LOCUS4243 [CAL5870010.1]
GH128
  PFLUO_LOCUS9351 [CAL5875048.1]
GH130
  PFLUO_LOCUS2729 [CAL5868503.1]
  PFLUO_LOCUS2726 [CAL5868500.1]
  PFLUO_LOCUS4162 [CAL5869929.1]
GH132
  PFLUO_LOCUS942 [CAL5866732.1]
  PFLUO_LOCUS6461 [CAL5872202.1]
GH135
  PFLUO_LOCUS41 [CAL5865835.1]
GH136
  PFLUO_LOCUS3497 (fragment) [CAL5869269.1]
  PFLUO_LOCUS1178 [CAL5866966.1]
GH146
  PFLUO_LOCUS8131 [CAL5873848.1]
GH154
  PFLUO_LOCUS1183 [CAL5866971.1]
  PFLUO_LOCUS1879 [CAL5867660.1]
GH162
  PFLUO_LOCUS7892 [CAL5873611.1]
GH171
  PFLUO_LOCUS2619 [CAL5868394.1]
GH172
  PFLUO_LOCUS9156 [CAL5874854.1]
  PFLUO_LOCUS8040 [CAL5873758.1]
  PFLUO_LOCUS560 [CAL5866352.1]
  PFLUO_LOCUS2349 [CAL5868125.1]
GHnc
  PFLUO_LOCUS4084 [CAL5869853.1]
  PFLUO_LOCUS8179 [CAL5873896.1]
  PFLUO_LOCUS510 [CAL5866303.1]
  PFLUO_LOCUS138 [CAL5865932.1]
  PFLUO_LOCUS6006 [CAL5871753.1]
  PFLUO_LOCUS4379 [CAL5870144.1]
  PFLUO_LOCUS5731 (fragment) [CAL5871480.1]
GHnc+CBM50
  PFLUO_LOCUS5785 (fragment) [CAL5871532.1]
GT1
  PFLUO_LOCUS6973 [CAL5872706.1]
  PFLUO_LOCUS8788 [CAL5874492.1]
  PFLUO_LOCUS4871 (fragment) [CAL5870632.1]
  PFLUO_LOCUS5266 [CAL5871024.1]
  PFLUO_LOCUS3973 [CAL5869743.1]
  PFLUO_LOCUS1444 [CAL5867229.1]
  PFLUO_LOCUS4524 [CAL5870289.1]
  PFLUO_LOCUS1882 [CAL5867663.1]
GT2
  PFLUO_LOCUS525 [CAL5866318.1]
  PFLUO_LOCUS1461 [CAL5867246.1]
  PFLUO_LOCUS6831 [CAL5872567.1]
  PFLUO_LOCUS2380 [CAL5868156.1]
  PFLUO_LOCUS3651 [CAL5869422.1]
  PFLUO_LOCUS6476 [CAL5872217.1]
  PFLUO_LOCUS4932 [CAL5870692.1]
  PFLUO_LOCUS2381 [CAL5868157.1]
  PFLUO_LOCUS6262 [CAL5872005.1]
  PFLUO_LOCUS2173 [CAL5867950.1]
  PFLUO_LOCUS8523 [CAL5874235.1]
  PFLUO_LOCUS3556 [CAL5869327.1]
GT2+GH12
  PFLUO_LOCUS3528 [CAL5869300.1]
GT3
  PFLUO_LOCUS5708 [CAL5871457.1]
GT4
  PFLUO_LOCUS4548 [CAL5870312.1]
  PFLUO_LOCUS5054 [CAL5870814.1]
  PFLUO_LOCUS1300 [CAL5867088.1]
  PFLUO_LOCUS1871 [CAL5867652.1]
  PFLUO_LOCUS4797 (fragment) [CAL5870558.1]
  PFLUO_LOCUS1280 [CAL5867068.1]
GT8
  PFLUO_LOCUS9085 [CAL5874783.1]
  PFLUO_LOCUS4193 [CAL5869960.1]
  PFLUO_LOCUS784 [CAL5866575.1]
  PFLUO_LOCUS1517 (fragment) [CAL5867302.1]
GT15
  PFLUO_LOCUS4786 [CAL5870547.1]
  PFLUO_LOCUS5349 [CAL5871103.1]
  PFLUO_LOCUS5681 [CAL5871431.1]
GT20
  PFLUO_LOCUS45 [CAL5865839.1]
  PFLUO_LOCUS812 [CAL5866603.1]
  PFLUO_LOCUS2750 [CAL5868524.1]
  PFLUO_LOCUS8669 [CAL5874373.1]
GT21
  PFLUO_LOCUS5641 [CAL5871391.1]
GT22
  PFLUO_LOCUS8365 [CAL5874078.1]
  PFLUO_LOCUS5902 [CAL5871649.1]
  PFLUO_LOCUS8849 [CAL5874553.1]
  PFLUO_LOCUS7842 [CAL5873562.1]
GT24
  PFLUO_LOCUS6980 [CAL5872713.1]
GT25
  PFLUO_LOCUS7075 (fragment) [CAL5872806.1]
  PFLUO_LOCUS1243 [CAL5867031.1]
GT31
  PFLUO_LOCUS7565 [CAL5873294.1]
  PFLUO_LOCUS6648 [CAL5872384.1]
  PFLUO_LOCUS1217 [CAL5867005.1]
  PFLUO_LOCUS3325 [CAL5869097.1]
  PFLUO_LOCUS2661 [CAL5868436.1]
  PFLUO_LOCUS9582 [CAL5875277.1]
GT32
  PFLUO_LOCUS7099 [CAL5872830.1]
  PFLUO_LOCUS1257 [CAL5867045.1]
  PFLUO_LOCUS2470 [CAL5868246.1]
  PFLUO_LOCUS9233 [CAL5874931.1]
  PFLUO_LOCUS6318 (fragment) [CAL5872061.1]
GT33
  PFLUO_LOCUS8543 [CAL5874255.1]
GT34
  PFLUO_LOCUS9457 [CAL5875153.1]
  PFLUO_LOCUS1394 [CAL5867182.1]
  PFLUO_LOCUS9392 [CAL5875088.1]
GT35
  PFLUO_LOCUS5985 [CAL5871732.1]
GT39
  PFLUO_LOCUS2848 [CAL5868621.1]
  PFLUO_LOCUS715 [CAL5866506.1]
  PFLUO_LOCUS6541 [CAL5872280.1]
GT41
  PFLUO_LOCUS7161 [CAL5872892.1]
GT48
  PFLUO_LOCUS8733 [CAL5874437.1]
GT50
  PFLUO_LOCUS3403 [CAL5869175.1]
GT57
  PFLUO_LOCUS7510 [CAL5873241.1]
  PFLUO_LOCUS290 [CAL5866083.1]
GT58
  PFLUO_LOCUS5323 [CAL5871077.1]
GT59
  PFLUO_LOCUS3914 [CAL5869684.1]
GT62
  PFLUO_LOCUS7617 [CAL5873346.1]
  PFLUO_LOCUS580 [CAL5866372.1]
  PFLUO_LOCUS8177 [CAL5873894.1]
GT66
  PFLUO_LOCUS2855 [CAL5868628.1]
GT69
  PFLUO_LOCUS5 [CAL5865799.1]
  PFLUO_LOCUS2916 [CAL5868689.1]
  PFLUO_LOCUS6181 [CAL5871926.1]
  PFLUO_LOCUS8757 [CAL5874461.1]
GT71
  PFLUO_LOCUS5033 [CAL5870793.1]
  PFLUO_LOCUS2500 [CAL5868276.1]
  PFLUO_LOCUS1520 [CAL5867305.1]
  PFLUO_LOCUS7670 [CAL5873391.1]
GT76
  PFLUO_LOCUS9035 [CAL5874734.1]
GT90
  PFLUO_LOCUS1212 [CAL5867000.1]
  PFLUO_LOCUS7746 [CAL5873467.1]
  PFLUO_LOCUS1519 [CAL5867304.1]
  PFLUO_LOCUS7181 [CAL5872912.1]
GT91
  PFLUO_LOCUS8971 [CAL5874670.1]
GTnc
  PFLUO_LOCUS5692 [CAL5871442.1]
  PFLUO_LOCUS4197 [CAL5869964.1]
  PFLUO_LOCUS8882 (fragment) [CAL5874585.1]
  PFLUO_LOCUS9072 [CAL5874770.1]
  PFLUO_LOCUS248 [CAL5866041.1]
  PFLUO_LOCUS6125 [CAL5871871.1]
  PFLUO_LOCUS1416 [CAL5867203.1]
PL7
  PFLUO_LOCUS2893 [CAL5868666.1]
PL38
  PFLUO_LOCUS3361 [CAL5869133.1]
CE4
  PFLUO_LOCUS6127 [CAL5871873.1]
  PFLUO_LOCUS1805 [CAL5867586.1]
  PFLUO_LOCUS6710 [CAL5872446.1]
CE5
  PFLUO_LOCUS5948 [CAL5871695.1]
  PFLUO_LOCUS5655 [CAL5871405.1]
  PFLUO_LOCUS6905 [CAL5872639.1]
CE8
  PFLUO_LOCUS1238 [CAL5867026.1]
  PFLUO_LOCUS286 (fragment) [CAL5866079.1]
  PFLUO_LOCUS3165 [CAL5868937.1]
CE9
  PFLUO_LOCUS3036 [CAL5868809.1]
CE16
  PFLUO_LOCUS4315 [CAL5870081.1]
CEnc
  PFLUO_LOCUS4882 (fragment) [CAL5870643.1]
  PFLUO_LOCUS3862 [CAL5869632.1]
AA1
  PFLUO_LOCUS1095 (fragment) [CAL5866884.1]
  PFLUO_LOCUS3135 [CAL5868908.1]
  PFLUO_LOCUS6310 (fragment) [CAL5872053.1]
  PFLUO_LOCUS488 [CAL5866281.1]
  PFLUO_LOCUS4801 [CAL5870562.1]
  PFLUO_LOCUS1139 [CAL5866927.1]
  PFLUO_LOCUS5550 [CAL5871300.1]
  PFLUO_LOCUS5511 [CAL5871263.1]
AA2
  PFLUO_LOCUS8583 [CAL5874293.1]
  PFLUO_LOCUS7836 [CAL5873556.1]
AA3
  PFLUO_LOCUS3129 [CAL5868902.1]
  PFLUO_LOCUS3205 [CAL5868977.1]
  PFLUO_LOCUS5808 [CAL5871555.1]
  PFLUO_LOCUS3037 [CAL5868810.1]
  PFLUO_LOCUS8902 (fragment) [CAL5874605.1]
  PFLUO_LOCUS2042 [CAL5867821.1]
  PFLUO_LOCUS256 [CAL5866049.1]
  PFLUO_LOCUS3207 [CAL5868979.1]
  PFLUO_LOCUS8319 [CAL5874033.1]
  PFLUO_LOCUS7445 [CAL5873176.1]
  PFLUO_LOCUS2225 [CAL5868002.1]
  PFLUO_LOCUS6195 [CAL5871939.1]
  PFLUO_LOCUS7179 [CAL5872910.1]
  PFLUO_LOCUS4759 [CAL5870522.1]
  PFLUO_LOCUS993 [CAL5866783.1]
  PFLUO_LOCUS3143 [CAL5868916.1]
  PFLUO_LOCUS4143 [CAL5869910.1]
  PFLUO_LOCUS1133 [CAL5866921.1]
  PFLUO_LOCUS8082 [CAL5873799.1]
  PFLUO_LOCUS1378 [CAL5867166.1]
AA4
  PFLUO_LOCUS2978 [CAL5868751.1]
AA6
  PFLUO_LOCUS7095 [CAL5872826.1]
AA7
  PFLUO_LOCUS7979 [CAL5873697.1]
  PFLUO_LOCUS2264 [CAL5868041.1]
AA8
  PFLUO_LOCUS2704 [CAL5868478.1]
AA9
  PFLUO_LOCUS4926 [CAL5870686.1]
AA11
  PFLUO_LOCUS5502 [CAL5871254.1]
  PFLUO_LOCUS7376 [CAL5873107.1]
AAnc
  PFLUO_LOCUS4110 [CAL5869878.1]
  PFLUO_LOCUS1306 [CAL5867094.1]
  PFLUO_LOCUS9535 [CAL5875231.1]
CBM1+GH6
  PFLUO_LOCUS9421 [CAL5875117.1]
CBM18+CE4
  PFLUO_LOCUS7460 [CAL5873191.1]
CBM21
  PFLUO_LOCUS2331 [CAL5868107.1]
CBM48
  PFLUO_LOCUS4510 [CAL5870275.1]
CBM48+GH13
  PFLUO_LOCUS4767 [CAL5870528.1]
CBM50
  PFLUO_LOCUS3677 [CAL5869448.1]
CBM63
  PFLUO_LOCUS6243 [CAL5871986.1]
CBMnc
  PFLUO_LOCUS2498 [CAL5868274.1]
  PFLUO_LOCUS5633 [CAL5871383.1]